Citrate cycle (TCA cycle) - Paracoccus liaowanqingii
KEGG pathway plia00020
Organism: Paracoccus liaowanqingii (Prokaryotes > Bacteria > Alphaproteobacteria > Paracoccus)
Projected from a reference pathway through KEGG orthologs, so not all of it need apply to this organism.
Only part of this genome's gene assignments is listed here.
Class: Metabolism > Carbohydrate metabolism

Citrate cycle (TCA cycle, Krebs cycle) (module M00009, complete in this genome)
(1) Acetyl-CoA + Oxaloacetate <=> Citrate. Citrate + CoA <=> Acetyl-CoA + H2O + Oxaloacetate (R00351, EC 2.3.3.1). Catalysed by citrate synthase: E4191_13510.
(2) Citrate <=> Isocitrate. Citrate <=> cis-Aconitate + H2O (R01325, EC 4.2.1.3). Catalysed by aconitate hydratase A / 2-methylisocitrate dehydratase: acnA (E4191_11475). Then: Isocitrate <=> cis-Aconitate + H2O (R01900, EC 4.2.1.3). Catalysed by aconitate hydratase A / 2-methylisocitrate dehydratase: acnA. Alternatively: Citrate <=> Isocitrate (R01324, EC 4.2.1.3). Catalysed by aconitate hydratase A / 2-methylisocitrate dehydratase: acnA.
(3) Isocitrate => 2-Oxoglutarate. Isocitrate + NADP+ <=> Oxalosuccinate + NADPH + H+ (R01899, EC 1.1.1.42). Catalysed by isocitrate dehydrogenase: E4191_02955, E4191_10415. Then: Oxalosuccinate <=> 2-Oxoglutarate + CO2 (R00268, EC 1.1.1.42). Catalysed by isocitrate dehydrogenase: E4191_02955, E4191_10415. Alternatively: Isocitrate + NADP+ <=> 2-Oxoglutarate + CO2 + NADPH + H+ (R00267, EC 1.1.1.42). Catalysed by isocitrate dehydrogenase: E4191_02955, E4191_10415.
(4) 2-Oxoglutarate + Enzyme N6-(lipoyl)lysine => [Dihydrolipoyllysine-residue succinyltransferase] S-succinyldihydrolipoyllysine. 2-Oxoglutarate + Thiamin diphosphate <=> 3-Carboxy-1-hydroxypropyl-ThPP + CO2 (R00621, EC 1.2.4.2). Catalysed by 2-oxoglutarate dehydrogenase E1 component: E4191_08505. Then: 3-Carboxy-1-hydroxypropyl-ThPP + Enzyme N6-(lipoyl)lysine <=> [Dihydrolipoyllysine-residue succinyltransferase] S-succinyldihydrolipoyllysine + Thiamin diphosphate (R03316, EC 1.2.4.2). Catalysed by 2-oxoglutarate dehydrogenase E1 component: E4191_08505. Alternatively: 2-Oxoglutarate + Enzyme N6-(lipoyl)lysine <=> [Dihydrolipoyllysine-residue succinyltransferase] S-succinyldihydrolipoyllysine + CO2 (R01700, EC 1.2.4.2). Catalysed by 2-oxoglutarate dehydrogenase E1 component: E4191_08505.
(5) [Dihydrolipoyllysine-residue succinyltransferase] S-succinyldihydrolipoyllysine <=> Succinyl-CoA + Enzyme N6-(dihydrolipoyl)lysine. Succinyl-CoA + Enzyme N6-(dihydrolipoyl)lysine <=> CoA + [Dihydrolipoyllysine-residue succinyltransferase] S-succinyldihydrolipoyllysine (R02570, EC 2.3.1.61). Catalysed by 2-oxoglutarate dehydrogenase E2 component (dihydrolipoamide succinyltransferase): odhB (E4191_08510).
(6) Enzyme N6-(dihydrolipoyl)lysine <=> Enzyme N6-(lipoyl)lysine. Enzyme N6-(dihydrolipoyl)lysine + NAD+ <=> Enzyme N6-(lipoyl)lysine + NADH + H+ (R07618, EC 1.8.1.4). Catalysed by dihydrolipoyl dehydrogenase: lpdA (E4191_08525), lpdA (E4191_11895), E4191_21750.
(7) Succinyl-CoA <=> Succinate. ATP + Succinate + CoA <=> ADP + Orthophosphate + Succinyl-CoA (R00405, EC 6.2.1.5). Catalysed by succinyl-CoA synthetase alpha subunit: sucD (E4191_08495); succinyl-CoA synthetase beta subunit: sucC (E4191_08490).
(8) Succinate <=> Fumarate. Quinone + Succinate <=> Hydroquinone + Fumarate (R02164, EC 1.3.5.1). Catalysed by succinate dehydrogenase flavoprotein subunit: E4191_08445; succinate dehydrogenase iron-sulfur subunit: E4191_08425; succinate dehydrogenase cytochrome b subunit: sdhC (E4191_08455).
(9) Fumarate <=> (S)-Malate. (S)-Malate <=> Fumarate + H2O (R01082, EC 4.2.1.2). Catalysed by fumarate hydratase, class II: fumC (E4191_11860).
(10) (S)-Malate <=> Oxaloacetate. (S)-Malate + NAD+ <=> Oxaloacetate + NADH + H+ (R00342, EC 1.1.1.37). Catalysed by malate dehydrogenase: mdh (E4191_08485).

Pyruvate oxidation, pyruvate => acetyl-CoA (module M00307, complete in this genome)
(1) Pyruvate + Thiamin diphosphate => 2-(alpha-Hydroxyethyl)thiamine diphosphate. Pyruvate + Thiamin diphosphate <=> 2-(alpha-Hydroxyethyl)thiamine diphosphate + CO2 (R00014, EC 1.2.4.1). Catalysed by pyruvate dehydrogenase E1 component subunit alpha: pdhA (E4191_03370); pyruvate dehydrogenase E1 component subunit beta: E4191_03365.
(2) 2-(alpha-Hydroxyethyl)thiamine diphosphate + Enzyme N6-(lipoyl)lysine <=> [Dihydrolipoyllysine-residue acetyltransferase] S-acetyldihydrolipoyllysine + Thiamin diphosphate (R03270, EC 1.2.4.1). Catalysed by pyruvate dehydrogenase E1 component subunit alpha: pdhA; pyruvate dehydrogenase E1 component subunit beta: E4191_03365.
(3) [Dihydrolipoyllysine-residue acetyltransferase] S-acetyldihydrolipoyllysine <=> Acetyl-CoA + Enzyme N6-(dihydrolipoyl)lysine. Acetyl-CoA + Enzyme N6-(dihydrolipoyl)lysine <=> CoA + [Dihydrolipoyllysine-residue acetyltransferase] S-acetyldihydrolipoyllysine (R02569, EC 2.3.1.12). Catalysed by pyruvate dehydrogenase E2 component (dihydrolipoyllysine-residue acetyltransferase): E4191_03360.
Alternative to steps 1-3: Pyruvate => Acetyl-CoA. Pyruvate + CoA + NAD+ <=> Acetyl-CoA + CO2 + NADH + H+ (R00209, EC 1.2.1.104). Catalysed by pyruvate dehydrogenase E1 component subunit alpha: pdhA; pyruvate dehydrogenase E1 component subunit beta: E4191_03365; dihydrolipoyl dehydrogenase: lpdA, E4191_21750; pyruvate dehydrogenase E2 component (dihydrolipoyllysine-residue acetyltransferase): E4191_03360.
(4) Enzyme N6-(dihydrolipoyl)lysine <=> Enzyme N6-(lipoyl)lysine. Reaction R07618 (lpdA, E4191_21750), as in step 6 of module M00009.

Further reactions
Oxaloacetate => Phosphoenolpyruvate. ATP + Oxaloacetate <=> ADP + Phosphoenolpyruvate + CO2 (R00341, EC 4.1.1.49). Catalysed by phosphoenolpyruvate carboxykinase (ATP): E4191_13220.
Pyruvate => Oxaloacetate. ATP + Pyruvate + HCO3- <=> ADP + Orthophosphate + Oxaloacetate (R00344, EC 6.4.1.1). Catalysed by pyruvate carboxylase: E4191_12045.

Modules complete in this genome
Citrate cycle, first carbon oxidation, oxaloacetate => 2-oxoglutarate (M00010)
Citrate cycle, second carbon oxidation, 2-oxoglutarate => oxaloacetate (M00011)
Gluconeogenesis, oxaloacetate => fructose-6P (M00003)
Citrate cycle (TCA cycle, Krebs cycle) (M00009)
Pyruvate oxidation, pyruvate => acetyl-CoA (M00307)
